Riboflavin, FMN and FAD biosynthesis in Arabidopsis thaliana

Organism: Arabidopsis thaliana. PlantSEED functional roles with their genes and reactions.

GTP cyclohydrolase II (EC 3.5.4.25) [plastid]
  genes: RIBA2 (AT2G22450), RIBA3 (AT5G59750), GCH (AT5G64300)
  3 H2O + GTP => PPi + Formate + 2 H+ + 2,5-Diamino-6-(5'-phosphoribosylamino)-4-pyrimidineone
  localisation of AT2G22450: SUBA: MS and GFP plastid; PPDB: curated location proteomes and in house experiments plastid, targetP cytoplasm
  localisation of AT5G59750: SUBA: MS plastid; PPDB: plastid by inhouse experiments and proteomes
  localisation of AT5G64300: SUBA: MS and GFP plastid; PPDB: plastid stroma supported by inhouse experiments
Diaminohydroxyphosphoribosylaminopyrimidine deaminase (EC 3.5.4.26) [plastid]
  genes: PyrD (AT4G20960), PHS1 (AT3G47390)
  H2O + H+ + 2,5-Diamino-6-(5'-phosphoribosylamino)-4-pyrimidineone => NH3 + 5-Amino-6--5-phosphoribosylaminouracil
  localisation of AT3G47390: SUBAcon: plastid; PPDB: plastid stroma from proteome
  localisation of AT4G20960: SUBA: MS data plastid; PPDB: plastid by inhouse experiments and proteomes
5-amino-6-(5-phosphoribosylamino)uracil reductase (EC 1.1.1.193) [plastid]
  genes: PyrD (AT4G20960), PHS1 (AT3G47390)
  NADP + 5-Amino-6--5-phosphoribitylaminouracil <=> NADPH + H+ + 5-Amino-6--5-phosphoribosylaminouracil
  localisation of AT3G47390: SUBAcon: plastid; PPDB: plastid stroma from proteome
  localisation of AT4G20960: Reductase domain of At4g20960 INACTIVE [PMID:15208317].  SUBA: MS data plastid; PPDB: plastid by inhouse experiments and proteomes
5-Amino-6-(5'-phosphoribitylamino)uracil phosphatase [plastid]
  genes: none assigned
  H2O + 5-Amino-6--5-phosphoribitylaminouracil => Phosphate + 4--1-D-Ribitylamino-5-aminouracil
6,7-dimethyl-8-ribityllumazine synthase (EC 2.5.1.78) [plastid]
  genes: COS1 (AT2G44050)
  4--1-D-Ribitylamino-5-aminouracil + 3-4-dihydroxy-2-butanone4-phosphate => 2 H2O + Phosphate + 6-7-Dimethyl-8--1-D-ribityllumazine
  localisation of AT2G44050: SUBA: MS data plastid; PPDB: plastid inhouse esperiments and proteomes 
Riboflavin synthase eubacterial/eukaryotic (EC 2.5.1.9) [plastid]
  genes: AT2G20690
  2 6-7-Dimethyl-8--1-D-ribityllumazine => Riboflavin + 4--1-D-Ribitylamino-5-aminouracil
  localisation of AT2G20690: SUBA: plastid by GFP and MS data; PPDB: stroma plastid by inhouse experiments, proteomes.
Riboflavin kinase (EC 2.7.1.26) [cytosol, plastid]
  genes: FMN/FHY (AT4G21470)
  ATP + Riboflavin <=> ADP + FMN + H+
  localisation of AT4G21470: SUBAcon: cytosol; PPDB: targetP cytosol predicted, cytosol proteome. RK activity was demonstrated in spinach cytosol, [PMID:4317626].
FMN adenylyltransferase (EC 2.7.7.2) [plastid]
  genes: AT5G23330, AT5G08340
  ATP + FMN + H+ <=> PPi + FAD
  localisation of AT5G08340: SUBAcon: predicted cytosol; PPDB: plastid proteome [PMID: 23198870] and plastid by GFP [PMID: 18713732].
  localisation of AT5G23330: SUBAcon: predicted mito; PPDB: plastid proteome [PMID: 23198870] and GFP [PMID: 18713732].
FMN adenylyltransferase, type 2 eukaryotic (EC 2.7.7.2) [cytosol]
  genes: AT5G03430
  ATP + FMN + H+ <=> PPi + FAD
  localisation of AT5G03430: SUBAcon: cytosol; PPDB: targetP predicted cytosolic
FAD pyrophosphatase (EC 3.6.1.18) [plastid]
  genes: NUDX23 (AT2G42070)
  H2O + FAD => AMP + FMN + 2 H+
  localisation of AT2G42070: SUBA: GFP plastid; PPDB: plastid [PMID:23198870]; [PMID:18815383].
FMN hydrolase, high substrate specificity (EC 3.1.3.-) [plastid]
  genes: FHY1 (AT1G79790)
  H2O + FMN => Phosphate + Riboflavin
  localisation of AT1G79790: SUBA: MS and GFP plastid; PPDB: plastid in house experiments
3,4-dihydroxy-2-butanone 4-phosphate synthase (EC 4.1.99.12) [plastid]
  genes: RIBA2 (AT2G22450), RIBA3 (AT5G59750), GCH (AT5G64300)
  D-Ribulose5-phosphate => Formate + H+ + 3-4-dihydroxy-2-butanone4-phosphate
  localisation of AT2G22450: SUBA: MS and GFP plastid; PPDB: curated location proteomes and in house experiments plastid, targetP cytoplasm
  localisation of AT5G59750: SUBA: MS plastid; PPDB: plastid by inhouse experiments and proteomes
  localisation of AT5G64300: SUBA: MS and GFP plastid; PPDB: plastid stroma supported by inhouse experiments

Class: Cofactors

MetaCyc pathways covered: flavin biosynthesis I (bacteria and plants)